Purine nucleoside salvage in Lysobacter defluvii IMMIB APB-9 = DSM 18482

Class: Purine metabolism. Proteins placed by automatic annotation (unreviewed entries).

Member: purine-nucleoside phosphorylase (EC 2.4.2.1). Genes: N791_02400 (A0A0A0MB11)
  a purine D-ribonucleoside + phosphate = a purine nucleobase + alpha-D-ribose 1-phosphate [RHEA:19805]
